Organism: Striga asiatica. Proteins placed by automatic annotation (unreviewed entries).

Sub-pathway: prephenate from chorismate
Step 1 of 1: chorismate mutase (EC 5.4.99.5). Genes: Q15FD1, STAS_12931 (A0A5A7PUS9), STAS_13801 (A0A5A7PXY5), STAS_22253 (A0A5A7QJ02)
  chorismate = prephenate [RHEA:13897]

Not placed at a step:
Other members. Genes: STAS_06569 (A0A5A7PCE0)

Pathway: prephenate biosynthesis (metabolic intermediate biosynthesis) in Striga asiatica.
